Organism: Dianthus caryophyllus
Source: CarnationCyc enzyme list, placed on PMN pathways by enzyme name (computationally predicted pathway/genome database)

Reaction steps:
1. ATP [in] + molybdate [out] + H2O [in] => ADP [in] + phosphate [in] + molybdate [in] + H+ [in] (EC 7.3.2.5; location: inner membrane (sensu Gram-negative Bacteria))
   enzyme: transport of molybdate, encoded by DCA5056, DCA5057, DCA18792, DCA6052, DCA6053, DCA51437
2. H+ + molybdopterin + ATP => adenylyl-molybdopterin + diphosphate (EC 2.7.7.75)
   enzyme: molybdopterin adenylyltransferase, encoded by DCA40825
3. adenylyl-molybdopterin + molybdate + H+ => MoO2-molybdopterin cofactor + AMP + H2O (EC 2.10.1.1)
   enzyme: molybdopterin molybdotransferase, encoded by DCA40825
   follows step 1

Genes (7): DCA5056, DCA5057, DCA18792, DCA6052, DCA6053, DCA51437, DCA40825

This is the pathway molybdenum cofactor biosynthesis

Identifier: PWY-8171
Synonyms: moco biosynthesis; molybdopterin biosynthesis
Pathway class: Molybdenum-Containing Cofactor Biosynthesis
Linked pathways: MoO2(OH)-molybdopterin cofactor -> bis(guanylyl molybdenum cofactor) biosynthesis -> guanylyl molybdenum cofactor biosynthesis -> cytidylyl molybdenum cofactor biosynthesis; molybdopterin -> molybdenum cofactor biosynthesis; MoO2-molybdopterin cofactor -> bis(guanylyl molybdenum cofactor) biosynthesis -> guanylyl molybdenum cofactor biosynthesis -> cytidylyl molybdenum cofactor biosynthesis; MoO2-molybdopterin cofactor -> bis(guanylyl molybdenum cofactor) biosynthesis -> cytidylyl molybdenum cofactor biosynthesis -> guanylyl molybdenum cofactor biosynthesis
Evidence in the reference record: experimental
